Organism: Fervidicola ferrireducens. Proteins placed by automatic annotation (unreviewed entries).

Other members. Genes: lspA (AN618_18230, A0A140L4S0)

Pathway: lipoprotein biosynthesis (signal peptide cleavage) (protein modification) in Fervidicola ferrireducens.
